A KEGG organism pathway
Organism: Siminovitchia fortis (Prokaryotes > Bacteria > Bacilli > Siminovitchia)
Derived from the reference map by orthology, which does not show that the pathway is active here.

Interactions and regulation (reference wiring, genes placed by orthology):
- QNH23_02555 [iscS]/QNH23_04500 [iscS]/QNH23_14260 [iscS] activates QNH23_06025 [TST].
- QNH23_02555 [iscS]/QNH23_04500 [iscS]/QNH23_14260 [iscS] activates QNH23_12605 [tusA].
- moaD binds QNH23_17560 [moeB].
- moaD activates QNH23_17550 [MOCS2B].
- QNH23_02555 [iscS]/QNH23_04500 [iscS]/QNH23_14260 [iscS] activates QNH23_17560 [moeB].
- QNH23_02555 [iscS]/QNH23_04500 [iscS]/QNH23_14260 [iscS] activates thiI.
- thiI binds QNH23_17220 [thiF].
- thiS activates QNH23_17220 [thiF].

Genes:
- mnmA (QNH23_04505): tRNA 2-thiouridine(34) synthase MnmA [K00566; EC 2.8.1.13]
- QNH23_06025: sulfurtransferase [K01011; EC 2.8.1.1, 2.8.1.2]
- QNH23_17220: ThiF family adenylyltransferase [K03148; EC 2.7.7.73]
- thiI (QNH23_02560): tRNA uracil 4-sulfurtransferase ThiI [K03151; EC 2.8.1.4]
- thiS (QNH23_17210): sulfur carrier protein [K03154]
- QNH23_17550: molybdenum cofactor biosynthesis protein MoaE [K03635; EC 2.8.1.12]
- moaD (QNH23_17555): sulfur-carrier protein [K03636]
- moaC (QNH23_13520): cyclic pyranopterin monophosphate synthase MoaC [K03637; EC 4.6.1.17]
- QNH23_02625: molybdenum cofactor biosynthesis protein B [K03638; EC 2.7.7.75]
- moaA (QNH23_06715): GTP 3',8-cyclase MoaA [K03639; EC 4.1.99.22]
- QNH23_12605: sulfurtransferase TusA family protein [K04085; EC 2.8.1.-]
- QNH23_02555: cysteine desulfurase family protein [K04487; EC 2.8.1.7]
- QNH23_04500: cysteine desulfurase family protein [K04487; EC 2.8.1.7]
- QNH23_14260: IscS subfamily cysteine desulfurase [K04487; EC 2.8.1.7]
- QNH23_17560: ThiF family adenylyltransferase [K21029; EC 2.7.7.80]

This pathway is Sulfur relay system - Siminovitchia fortis.
KEGG pathway sfor04122
Class: Genetic Information Processing > Folding, sorting and degradation
